AGORA2 Turicibacter sanguinis ERR1022463: Purine catabolism
Organism: Turicibacter sanguinis ERR1022463
9 reactions and 6 genes.

1. 5aizc decarboxylase, EC 4.1.1.21
   5-amino-1-(5-phospho-D-ribosyl)imidazole-4-carboxylate + H+ → 5-amino-1-(5-phospho-D-ribosyl)imidazole + CO2  (cytosol)
   Genes: (ERR1022463.contigs.RAST.CDS.929 and ERR1022463.contigs.RAST.CDS.928) or ERR1022463.contigs.RAST.CDS.928 or ERR1022463.contigs.RAST.CDS.929

2. adenosine hydrolase, EC 3.2.2.8
   Adenosine + H2O → Adenine + D-ribose  (cytosol)
   Genes: ERR1022463.contigs.RAST.CDS.365

3. Purine-Nucleoside Phosphorylase (Deoxyadenosine), EC 2.4.2.1
   2-deoxyadenosine + phosphate ⇌ 2-Deoxy-D-ribose 1-phosphate + Adenine  (cytosol)
   Genes: ERR1022463.contigs.RAST.CDS.128

4. Purine-Nucleoside Phosphorylase (Deoxyguanosine), EC 2.4.2.1, 2.4.2.4
   Deoxyguanosine + phosphate ⇌ 2-Deoxy-D-ribose 1-phosphate + Guanine  (cytosol)
   Genes: ERR1022463.contigs.RAST.CDS.128

5. Purine-Nucleoside Phosphorylase (Deoxyinosine), EC 2.4.2.1, 2.4.2.4
   Deoxyinosine + phosphate ⇌ 2-Deoxy-D-ribose 1-phosphate + Hypoxanthine  (cytosol)
   Genes: ERR1022463.contigs.RAST.CDS.128

6. Purine-Nucleoside Phosphorylase (Inosine), EC 2.4.2.1, 2.4.2.15
   Inosine + phosphate ⇌ Hypoxanthine + alpha-D-Ribose 1-phosphate  (cytosol)
   Genes: ERR1022463.contigs.RAST.CDS.128

7. Purine-Nucleoside Phosphorylase (Guanosine), EC 2.4.2.1, 2.4.2.15
   Guanosine + phosphate ⇌ Guanine + alpha-D-Ribose 1-phosphate  (cytosol)
   Genes: ERR1022463.contigs.RAST.CDS.128

8. 5-Nucleotidase (IMP), EC 3.1.3.5, 3.1.3.99
   H2O + IMP → Inosine + phosphate  (cytosol)
   Genes: ERR1022463.contigs.RAST.CDS.1610

9. Xanthine phosphoribosyltransferase, reversible, EC 2.4.2.22, 2.4.2.8
   Diphosphate + Xanthosine 5-phosphate ⇌ 5-Phospho-alpha-D-ribose 1-diphosphate + Xanthine  (cytosol)
   Genes: ERR1022463.contigs.RAST.CDS.1681